EMBL GEMs Saccharothrix syringae NRRL B 16468: Murein Recycling
Organism: Saccharothrix syringae NRRL B 16468
25 reactions and 20 genes.
The model file names no subsystems; reactions are grouped by the subsystem or pathway that their identifiers have in BiGG, VMH, KEGG or MetaCyc, so a group may be only a fragment of its pathway.

1. D-alanine-D-alanine dipeptidase, EC 3.4.13.22
   D-Alanyl-D-alanine + H2O -> 2 D-Alanine  (cytosol)
   Genes: WP_033430041.1 or WP_033433952.1

2. Murein D,D-endopeptidase (murein4px4p) (periplasm)
   H2O + Two disacharide linked murein units, tetrapeptide corsslinked tetrapeptide (A2pm->D-ala) (middle of chain) -> Two linked disacharide tetrapeptide murein units (uncrosslinked, middle of chain)  (periplasm)
   Genes: WP_033434224.1

3. Murein lytic transglycosylase (murein4p4p) (periplasm)
   Two linked disacharide tetrapeptide murein units (uncrosslinked, middle of chain) -> 2 N-Acetyl-D-glucosamine(anhydrous)N-Acetylmuramyl-tetrapeptide  (periplasm)

4. N-Acetyl-D-glucosamine(anhydrous)N-Acetylmuramyl-tetrapeptide amidase (periplasm)
   N-Acetyl-D-glucosamine(anhydrous)N-Acetylmuramyl-tetrapeptide + H2O -> L-alanine-D-glutamate-meso-2,6-diaminoheptanedioate-D-alanine + N-Acetyl-D-glucosamine(anhydrous)N-Acetylmuramic acid  (periplasm)
   Genes: WP_033434628.1

5. Tetrapeptide (LalaDgluMdapDala) transport via ABC system (periplasm)
   ATP [cytosol] + H2O [cytosol] + L-alanine-D-glutamate-meso-2,6-diaminoheptanedioate-D-alanine [periplasm] -> L-alanine-D-glutamate-meso-2,6-diaminoheptanedioate-D-alanine [cytosol] + ADP [cytosol] + H+ [cytosol] + Phosphate [cytosol]
   Genes: (WP_033430435.1 and WP_033430438.1 and WP_033430938.1 and WP_033430941.1 and WP_033433440.1) or (WP_033430435.1 and WP_033430438.1 and WP_033430941.1 and WP_033433440.1 and WP_051765490.1)

6. Tetrapeptide L,D-carboxypeptidase
   L-alanine-D-glutamate-meso-2,6-diaminoheptanedioate-D-alanine + H2O -> L-alanine-D-glutamate-meso-2,6-diaminoheptanedioate + D-Alanine  (cytosol)
   Genes: WP_051765777.1

7. UDP-N-acetylmuramate:L-alanyl-gamma-D-glutamyl-meso-diaminopimelate ligase
   L-alanine-D-glutamate-meso-2,6-diaminoheptanedioate + ATP + UDP-N-acetylmuramate -> ADP + H+ + Phosphate + UDP-N-acetylmuramoyl-L-alanyl-D-gamma-glutamyl-meso-2,6-diaminopimelate  (cytosol)

8. GlcNAc-anhMurNAc transport in via proton symport (periplasm)
   N-Acetyl-D-glucosamine(anhydrous)N-Acetylmuramic acid [periplasm] + H+ [periplasm] -> N-Acetyl-D-glucosamine(anhydrous)N-Acetylmuramic acid [cytosol] + H+ [cytosol]

9. N-Acetyl-D-glucosamine(anhydrous)N-Acetylmuramyl beta -1,4-N-acetylglucosaminidase
   N-Acetyl-D-glucosamine(anhydrous)N-Acetylmuramic acid + H2O -> N-Acetyl-D-glucosamine + 1,6-anhydrous-N-Acetylmuramate  (cytosol)
   Genes: WP_033429656.1 or WP_033432256.1

10. N-acetylglucosamine kinase, EC 2.7.1.59
   N-Acetyl-D-glucosamine + ATP -> N-Acetyl-D-glucosamine 6-phosphate + ADP + H+  (cytosol)

11. 1,6-anhydrous-N-Acetylmuramate kinase
   1,6-anhydrous-N-Acetylmuramate + ATP + H2O -> N-acetylmuramate 6-phosphate + ADP + H+  (cytosol)
   Genes: WP_033431477.1

12. GlcNAc-anhMurNAc tetrapeptide transport in via proton symport (periplasm)
   N-Acetyl-D-glucosamine(anhydrous)N-Acetylmuramyl-tetrapeptide [periplasm] + H+ [periplasm] -> N-Acetyl-D-glucosamine(anhydrous)N-Acetylmuramyl-tetrapeptide [cytosol] + H+ [cytosol]

13. N-Acetyl-D-glucosamine(anhydrous)N-Acetylmuramyl-tetrapeptide amidase
   N-Acetyl-D-glucosamine(anhydrous)N-Acetylmuramyl-tetrapeptide + H2O -> L-alanine-D-glutamate-meso-2,6-diaminoheptanedioate-D-alanine + N-Acetyl-D-glucosamine(anhydrous)N-Acetylmuramic acid  (cytosol)
   Genes: WP_033434628.1

14. N-Acetyl-D-glucosamine(anhydrous)N-Acetylmuramyl-tetrapeptide L,D-carboxypeptidase
   N-Acetyl-D-glucosamine(anhydrous)N-Acetylmuramyl-tetrapeptide + H2O -> D-Alanine + N-Acetyl-D-glucosamine(anhydrous)N-Acetylmuramyl-tripeptide  (cytosol)
   Genes: WP_051765777.1

15. N-Acetyl-D-glucosamine(anhydrous)N-Acetylmuramyl-tripeptide amidase
   N-Acetyl-D-glucosamine(anhydrous)N-Acetylmuramyl-tripeptide + H2O -> L-alanine-D-glutamate-meso-2,6-diaminoheptanedioate + N-Acetyl-D-glucosamine(anhydrous)N-Acetylmuramic acid  (cytosol)
   Genes: WP_033434628.1

16. N-Acetyl-D-glucosamine(anhydrous)N-Acetylmuramyl-tripeptide beta -1,4-N-acetylglucosaminidase
   N-Acetyl-D-glucosamine(anhydrous)N-Acetylmuramyl-tripeptide + H2O -> N-Acetyl-D-glucosamine + 1,6-anhydrous-N-Acetylmuramyl-tripeptide  (cytosol)
   Genes: WP_033429656.1 or WP_033432256.1

17. Anhydrous-N-Acetylmuramyl-tripeptide amidase
   1,6-anhydrous-N-Acetylmuramyl-tripeptide + H2O -> L-alanine-D-glutamate-meso-2,6-diaminoheptanedioate + 1,6-anhydrous-N-Acetylmuramate  (cytosol)
   Genes: WP_033434628.1

18. N-Acetyl-D-glucosamine(anhydrous)N-Acetylmuramyl-tetrapeptide beta -1,4-N-acetylglucosaminidase
   N-Acetyl-D-glucosamine(anhydrous)N-Acetylmuramyl-tetrapeptide + H2O -> N-Acetyl-D-glucosamine + 1,6-anhydrous-N-Acetylmuramyl-tetrapeptide  (cytosol)
   Genes: WP_033429656.1 or WP_033432256.1

19. Anhydrous-N-Acetylmuramyl-tetrapeptide amidase
   1,6-anhydrous-N-Acetylmuramyl-tetrapeptide + H2O -> L-alanine-D-glutamate-meso-2,6-diaminoheptanedioate-D-alanine + 1,6-anhydrous-N-Acetylmuramate  (cytosol)
   Genes: WP_033434628.1

20. Anhydrous-N-Acetylmuramyl-tetrapeptide L,D-carboxypeptidase
   1,6-anhydrous-N-Acetylmuramyl-tetrapeptide + H2O -> D-Alanine + 1,6-anhydrous-N-Acetylmuramyl-tripeptide  (cytosol)
   Genes: WP_051765777.1

21. Murein D,D-endopeptidase (murein5px4p) (periplasm)
   H2O + Two disacharide linked murein units, pentapeptide crosslinked tetrapeptide (A2pm->D-ala) (middle of chain) -> Two linked disacharide pentapeptide and tetrapeptide murein units (uncrosslinked, middle of chain)  (periplasm)
   Genes: WP_033434224.1

22. Murein L,D-endopeptidase (murein5px3p) (periplasm)
   H2O + Two disacharide linked murein units, pentapeptide corsslinked tripeptide (A2pm->A2pm) (middle of chain) -> Two linked disacharide pentapeptide and tripeptide murein units (uncrosslinked, middle of chain)  (periplasm)
   Genes: WP_033428128.1 or WP_033428817.1 or WP_033430357.1 or WP_033430358.1 or WP_084717111.1

23. Murein lytic transglycosylase (murein4p3p) (periplasm)
   Two linked disacharide tetrapeptide and tripeptide murein units (uncrosslinked, middle of chain) -> N-Acetyl-D-glucosamine(anhydrous)N-Acetylmuramyl-tripeptide + N-Acetyl-D-glucosamine(anhydrous)N-Acetylmuramyl-tetrapeptide  (periplasm)

24. N-Acetyl-D-glucosamine(anhydrous)N-Acetylmuramyl-tripeptide amidase (periplasm)
   N-Acetyl-D-glucosamine(anhydrous)N-Acetylmuramyl-tripeptide + H2O -> L-alanine-D-glutamate-meso-2,6-diaminoheptanedioate + N-Acetyl-D-glucosamine(anhydrous)N-Acetylmuramic acid  (periplasm)
   Genes: WP_033434628.1

25. Tripeptide (LalaDgluMdap) transport via ABC system (periplasm)
   ATP [cytosol] + H2O [cytosol] + L-alanine-D-glutamate-meso-2,6-diaminoheptanedioate [periplasm] -> L-alanine-D-glutamate-meso-2,6-diaminoheptanedioate [cytosol] + ADP [cytosol] + H+ [cytosol] + Phosphate [cytosol]
   Genes: (WP_033430435.1 and WP_033430938.1 and WP_033430941.1 and WP_033433440.1 and WP_063741275.1) or (WP_033430435.1 and WP_033430941.1 and WP_033433440.1 and WP_051765490.1 and WP_063741275.1)

Genes: WP_033430435.1, WP_033430938.1, WP_033430941.1, WP_033433440.1, WP_063741275.1, WP_051765490.1, WP_051765777.1, WP_033430438.1, WP_033434628.1, WP_033429656.1, WP_033432256.1, WP_033430041.1, WP_033433952.1, WP_033431477.1, WP_033434224.1, WP_033428128.1, WP_033428817.1, WP_033430357.1, WP_033430358.1, WP_084717111.1